Organism: Desulfosporosinus meridiei DSM 13257. Proteins placed by automatic annotation (unreviewed entries).

Member: cysteine desulfurase (EC 2.8.1.7). Genes: iscS (Desmer_0955, J7IS14)
  (sulfur carrier)-H + L-cysteine = (sulfur carrier)-SH + L-alanine [RHEA:43892]

Pathway: iron-sulfur cluster biosynthesis (cofactor biosynthesis) in Desulfosporosinus meridiei DSM 13257.
